DUMP biosynthesis in Rudaeicoccus suwonensis

Class: Pyrimidine metabolism. Proteins placed by automatic annotation (unreviewed entries).

Sub-pathway: dUMP from dCTP
Step 1 of 1: dCTP deaminase (dUMP-forming) (EC 3.5.4.30). Genes: dcd (BKA23_0142, A0A561E6Z3)
  dCTP + 2 H2O = dUMP + NH4(+) + diphosphate [RHEA:19205]

Sub-pathway: dUMP from dCTP (dUTP route)
Step 2 of 2: dUTP diphosphatase (EC 3.6.1.23). Genes: dut (BKA23_1796, A0A561EBI3)
  dUTP + H2O = dUMP + diphosphate + H(+) [RHEA:10248]
